Pathway: Quorum sensing - Xanthomonas campestris pv. campestris ATCC 33913
KEGG pathway xcc02024
Organism: Xanthomonas campestris pv. campestris ATCC 33913 (Prokaryotes > Bacteria > other Gammaproteobacteria > Xanthomonas)
The steps and any description are KEGG's general ones. This genome's genes are matched to them by orthology.
Class: Cellular Processes > Cellular community - prokaryotes

Interactions and regulation (reference wiring, genes placed by orthology):
  rpfB is linked to rpfC via cis-11-Methyl-2-dodecenoic acid.
  rpfC activates rpfG by phosphorylation.
  rpfG acts indirectly on XCC0677 [xagA], XCC0678 [xagB], XCC0679 [xagC] and XCC1778 [gmuG].
  rpfF is linked to rpfC via cis-11-Methyl-2-dodecenoic acid.
  clp induces expression of XCC2685 [zur] and XCC1215 [fhrR].

Genes:
  hfq (XCC1716): host factor-I protein [K03666]
  trpE (XCC0459): anthranilate synthase component I [K01657; EC 4.1.3.27]
  trpG (XCC0467): anthranilate synthase component II [K01658; EC 4.1.3.27]
  dhs1 (XCC0922): family II 2-keto-3-deoxy-D-arabino-heptulosonate 7-phosphate synthase [K01626; EC 2.5.1.54]
  aroG (XCC3587): phospho-2-dehydro-3-deoxyheptonate aldolase, phe-sensitive [K01626; EC 2.5.1.54]
  kdpE (XCC0706): two-component system regulatory protein [K07667]
  pel (XCC0644): pectate lyase [K01728; EC 4.2.2.2]
  pel (XCC0645): pectate lyase [K01728; EC 4.2.2.2]
  pelB (XCC2815): pectate lyase II [K01728; EC 4.2.2.2]
  rpfF (XCC1857): RpfF protein [K13816]
  rpfB (XCC1858): RpfB protein [K01897; EC 6.2.1.3]
  rpfC (XCC1856): RpfC protein [K10715; EC 2.7.13.3]
  rpfG (XCC1854): response regulator [K13815]
  clp (XCC0472): CAP-like protein [K10914]
  XCC2685: transcriptional regulator fur family [K09823]
  XCC1215: transcriptional regulator [K20325]
  XCC0677: conserved hypothetical protein [K20326]
  XCC0678: conserved hypothetical protein [K20327]
  XCC0679: conserved hypothetical protein [K20328]
  XCC1778: mannan endo-1,4-beta-mannosidase [K01218; EC 3.2.1.78]
  ribA (XCC3740): riboflavin biosynthesis protein [K01497; EC 3.5.4.25]
  ribD (XCC0693): riboflavin-specific deaminase/5-amino-6-uracil reductase [K11752; EC 3.5.4.26, 1.1.1.193]
  yjcP (XCC1398): outer membrane efflux protein [K18139]
  oprM (XCC2681): outer membrane protein [K18139]
  XCC4240: 60kDa inner-membrane protein [K03217]
  XCC0659: protease [K14645; EC 3.4.21.-]
  XCC0851: extracellular protease [K14645; EC 3.4.21.-]
  XCC0852: extracellular protease [K14645; EC 3.4.21.-]
  XCC0854: extracellular protease [K14645; EC 3.4.21.-]
  secE (XCC0882): preprotein translocase subunit [K03073]
  secG (XCC2530): protein-export membrane protein [K03075]
  secY (XCC0915): preprotein translocase SecY subunit [K03076]
  yajC (XCC2377): preprotein translocase YajC subunit [K03210]
  secA (XCC0734): preprotein translocase SecA subunit [K03070; EC 7.4.2.8]
  ftsY (XCC2417): cell division protein [K03110]
  secB (XCC0203): protein-export protein [K03071]
  ffh (XCC1194): signal recognition particle protein [K03106; EC 3.6.5.4]
  XCC0947: non-hemolytic phospholipase C [K01114; EC 3.1.4.3]
  plcN (XCC3037): phospholipase C [K01114; EC 3.1.4.3]
